One subsystem of EMBL GEMs Alteromonas lipolytica JW12, a genome-scale metabolic model of Alteromonas lipolytica JW12: 5 reactions and 10 genes.
The model file names no subsystems; reactions are grouped by the subsystem or pathway that their identifiers have in BiGG, VMH, KEGG or MetaCyc, so a group may be only a fragment of its pathway.

- Dihydroxyacetone phosphate -> Methylglyoxal + Phosphate in the cytosol. Methylglyoxal synthase (EC 4.2.3.3), encoded by WP_070175965.1 or WP_070177627.1 (can also be spontaneous).
- H+ + Methylglyoxal + NADPH -> Acetol + NADP+ in the cytosol. Aldose reductase (methylglyoxal) (EC 1.1.1.-), encoded by WP_070174690.1 or WP_070178476.1.
- H+ + Methylglyoxal + NADH -> D-Lactaldehyde + NAD+ in the cytosol. D-Lactaldehyde:NAD+ 1-oxidoreductase (EC 1.1.1.79), encoded by WP_070178660.1.
- Reduced glutathione + Methylglyoxal -> (R)-S-Lactoylglutathione in the cytosol. Lactoylglutathione lyase (EC 4.4.1.5), encoded by WP_070174802.1 or WP_070176585.1 or WP_070178477.1.
- H2O + (R)-S-Lactoylglutathione -> Reduced glutathione + H+ + D-Lactate in the cytosol. Hydroxyacylglutathione hydrolase (EC 3.1.2.6), encoded by WP_070175706.1 or WP_070177518.1.

Subsystem: Methylglyoxal Metabolism